Organism: Chenopodium quinoa
Source: MapMan bin assignment (PLAZA 5.0)

Genes assigned to this bin (2):
- LOC110687600 (oxygen-independent coproporphyrinogen-III oxidase-like protein sll1917)
- LOC110726817 (oxygen-independent coproporphyrinogen-III oxidase-like protein sll1917)

MapMan bin: Coenzyme metabolism > tetrapyrrol biosynthesis > protoporphyrin IX formation > coproporphyrinogen III oxidase activities > oxygen-independent coproporphyrinogen III oxidase (HemN)
Identifier: 7.12.4.2.2
Parent bin: Coenzyme metabolism > tetrapyrrol biosynthesis > protoporphyrin IX formation > coproporphyrinogen III oxidase activities
